Sulfur metabolism - Seriola lalandi dorsalis (Yellowtail amberjack)
KEGG pathway slal00920
Organism: Seriola lalandi dorsalis (Yellowtail amberjack) (Eukaryotes > Animals > Fishes > other Teleostei)
The steps and any description are KEGG's general ones. This genome's genes are matched to them by orthology.
Class: Metabolism > Energy metabolism

Sulfur is an essential element for life and the metabolism of organic sulfur compounds plays an important role in the global sulfur cycle. Sulfur occurs in various oxidation states ranging from +6 in sulfate to -2 in sulfide (H2S). Sulfate reduction can occur in both an energy consuming assimilatory pathway and an energy producing dissimilatory pathway. The assimilatory pathway, which is found in a wide range of organisms, produces reduced sulfur compounds for the biosynthesis of S-containing amino acids and does not lead to direct excretion of sulfide. In the dissimilatory pathway, which is restricted to obligatory anaerobic bacterial and archaeal lineages, sulfate (or sulfur) is the terminal electron acceptor of the respiratory chain producing large quantities of inorganic sulfide. Both pathways start from the activation of sulfate by reaction with ATP to form adenylyl sulfate (APS). In the assimilatory pathway APS is converted to 3'-phosphoadenylyl sulfate (PAPS) and then reduced to sulfite, and sulfite is further reduced to sulfide by the assimilatory sulfite reductase. In the dissimilatory pathway APS is directly reduced to sulfite, and sulfite is further reduced to sulfide by the dissimilatory sulfite reductase. The capacity for oxidation of sulfur is quite widespread among bacteria and archaea, comprising phototrophs and chemolithoautotrophs. The SOX (sulfur-oxidation) system is a well-known sulfur oxidation pathway and is found in both photosynthetic and non-photosynthetic sulfur-oxidizing bacteria. Green sulfur bacteria and purple sulfur bacteria carry out anoxygenic photosynthesis with reduced sulfur compounds such as sulfide and elemental sulfur, as well as thiosulfate (in some species with the SOX system), as the electron donor for photoautotrophic growth. In some chemolithoautotrophic sulfur oxidizers (such as Thiobacillus denitrificans), it has been suggested that dissimilatory sulfur reduction enzymes operate in the reverse direction, forming a sulfur oxidation pathway from sulfite to APS and then to sulfate.

Reactions
* Sulfate <=> Adenylyl sulfate. ATP + Sulfate <=> Diphosphate + Adenylyl sulfate (R00529, EC 2.7.7.4). Catalysed by 3'-phosphoadenosine 5'-phosphosulfate synthase: 111670080, papss1 (111671200).
* Adenylyl sulfate => 3'-Phosphoadenylyl sulfate. ATP + Adenylyl sulfate <=> ADP + 3'-Phosphoadenylyl sulfate (R00509, EC 2.7.1.25). Catalysed by 3'-phosphoadenosine 5'-phosphosulfate synthase: 111670080, papss1.
* 3'-Phosphoadenylyl sulfate => Adenylyl sulfate. 3'-Phosphoadenylyl sulfate + H2O <=> Adenylyl sulfate + Orthophosphate (R00508, EC 3.1.3.7). Catalysed by 3'(2'), 5'-bisphosphate nucleotidase: bpnt1 (111661497), 111662091; Golgi-resident PAP phosphatase: bpnt2 (111648396).
* Sulfite => Sulfate. Sulfite + Oxygen + H2O <=> Sulfate + Hydrogen peroxide (R00533, EC 1.8.3.1). Catalysed by sulfite oxidase: suox (111667832).
* Hydrogen sulfide => S-Sulfanylglutathione. Hydrogen sulfide + Glutathione + Quinone <=> S-Sulfanylglutathione + Hydroquinone (R11929, EC 1.8.5.8). Catalysed by eukaryotic sulfide quinone oxidoreductase: sqor (111658550).
* S-Sulfanylglutathione => Sulfite. S-Sulfanylglutathione + Oxygen + H2O <=> Glutathione + Sulfite (R08678, EC 1.13.11.18). Catalysed by sulfur dioxygenase: ethe1 (111654733).
* Methanethiol => Hydrogen sulfide. Methanethiol + Oxygen + H2O <=> Hydrogen sulfide + Formaldehyde + Hydrogen peroxide (R01851, EC 1.8.3.4). Catalysed by methanethiol oxidase: selenbp1 (111644696).
* Thiosulfate => Sulfite. Thiosulfate + Cyanide ion <=> Sulfite + Thiocyanate (R01931, EC 2.8.1.1). Catalysed by thiosulfate/3-mercaptopyruvate sulfurtransferase: mpst (111646367), 111646368.
